Organism: Thomasclavelia ramosa FDAARGOS 1105, genome GCF_016728785.1 (Erysipelotrichia); 17 of 23 orthologous groups of one pathway present.

- AroGA, 3-deoxy-D-arabino-heptulosonate 7-phosphate (DAHP) synthase (COG2876; EC 2.5.1.54): I6I62_RS06995 (WP_003537961.1, 338 aa), I6I62_RS08600 (WP_201900507.1, 338 aa)
  D-erythrose 4-phosphate + phosphoenolpyruvate + H2O = 7-phospho-2-dehydro-3-deoxy-D-arabino-heptonate + phosphate
- AroB, 3-dehydroquinate synthetase (COG0337; EC 4.2.3.4): I6I62_RS06990 (WP_003537962.1, 352 aa)
  7-phospho-2-dehydro-3-deoxy-D-arabino-heptonate = 3-dehydroquinate + phosphate
- AroD, 3-dehydroquinate dehydratase (COG0710; EC 4.2.1.10): I6I62_RS17025 (WP_003537310.1, 252 aa)
  3-dehydroquinate = 3-dehydroshikimate + H2O
- AroE, Shikimate 5-dehydrogenase (COG0169; EC 1.1.1.25): I6I62_RS00850 (WP_196004629.1, 289 aa)
  shikimate + NADP(+) = 3-dehydroshikimate + NADPH + H(+)
- AroK, Shikimate kinase (COG0703; EC 2.7.1.71): I6I62_RS06970 (WP_003537966.1, 168 aa)
  shikimate + ATP = 3-phosphoshikimate + ADP + H(+)
- AroA, 5-enolpyruvylshikimate-3-phosphate synthase (COG0128; EC 2.5.1.19): I6I62_RS06985 (WP_201900445.1, 426 aa)
  3-phosphoshikimate + phosphoenolpyruvate = 5-O-(1-carboxyvinyl)-3-phosphoshikimate + phosphate
- AroC, Chorismate synthase (COG0082; EC 4.2.3.5): I6I62_RS06980 (WP_003537964.1, 355 aa)
  5-O-(1-carboxyvinyl)-3-phosphoshikimate = chorismate + phosphate
- PheA, Chorismate mutase (COG1605; EC 5.4.99.5): I6I62_RS06975 (WP_009300772.1, 372 aa)
  chorismate = prephenate
- PheA2, Prephenate dehydratase (COG0077; EC 4.2.1.51): I6I62_RS06975 (WP_009300772.1, 372 aa)
  prephenate + H(+) = 3-phenylpyruvate + CO2 + H2O
- TyrA, Prephenate dehydrogenase (COG0287; EC 1.3.1.12): I6I62_RS03535 (WP_003536783.1, 276 aa)
  prephenate + NAD(+) = 3-(4-hydroxyphenyl)pyruvate + CO2 + NADH
- TrpE, Anthranilate/para-aminobenzoate synthases component I (COG0147): I6I62_RS02585 (WP_201900231.1, 487 aa)
- PabA, Anthranilate/para-aminobenzoate synthase component II (glutamine amidotransferase) (COG0512): I6I62_RS02590 (WP_003536515.1, 191 aa)
- TrpD, Anthranilate phosphoribosyltransferase glycosyltransferase domain (COG0547; EC 2.4.2.18): I6I62_RS02595 (WP_003536516.1, 335 aa)
  N-(5-phospho-beta-D-ribosyl)anthranilate + diphosphate = 5-phospho-alpha-D-ribose 1-diphosphate + anthranilate
- TrpF, Phosphoribosylanthranilate isomerase (COG0135; EC 5.3.1.24): I6I62_RS02605 (WP_009008943.1, 198 aa)
  N-(5-phospho-beta-D-ribosyl)anthranilate = 1-(2-carboxyphenylamino)-1-deoxy-D-ribulose 5-phosphate
- TrpC, Indole-3-glycerol phosphate synthase (COG0134; EC 4.1.1.48): I6I62_RS02600 (WP_003536518.1, 266 aa)
  1-(2-carboxyphenylamino)-1-deoxy-D-ribulose 5-phosphate + H(+) = (1S,2R)-1-C-(indol-3-yl)glycerol 3-phosphate + CO2 + H2O
- TrpA, Tryptophan synthase alpha chain (COG0159; EC 4.2.1.20): I6I62_RS02615 (WP_003536523.1, 255 aa)
  (1S,2R)-1-C-(indol-3-yl)glycerol 3-phosphate + L-serine = D-glyceraldehyde 3-phosphate + L-tryptophan + H2O
- TrpB, Tryptophan synthase beta chain (COG0133; EC 4.2.1.20): I6I62_RS02610 (WP_003536521.1, 394 aa)
  (1S,2R)-1-C-(indol-3-yl)glycerol 3-phosphate + L-serine = D-glyceraldehyde 3-phosphate + L-tryptophan + H2O
Not found in this genome: AroG1 (COG0722), AroG2 (COG3200), AroQ (COG0757), AroK2 (COG1685), AroH (COG4401), TrpB2 (COG1350)

Pathway or system: Aromatic amino acid biosynthesis.
